Organism: Canis lupus familiaris

Ligands in cell-cell communication lists:
- LAMA5: listed by ConnectomeDB2025; inferred from the human pair; PMID 11133776, 12244066

Receptor: BCAM